Pathway: D-Amino acid metabolism - Bradymonas sediminis
KEGG pathway bsed00470
Organism: Bradymonas sediminis (Prokaryotes > Bacteria > Deltaproteobacteria > Bradymonas)
Derived from the reference map by orthology, which does not show that the pathway is active here.
Only part of this genome's gene assignments is listed here.
Class: Metabolism > Metabolism of other amino acids

## Reactions
* L-Alanine <=> D-Alanine (R00401, EC 5.1.1.1). Catalysed by Alr-MurF fusion protein: alr (DN745_17155).
* D-Alanine => D-Alanyl-D-alanine. ATP + 2 D-Alanine <=> ADP + Orthophosphate + D-Alanyl-D-alanine (R01150, EC 6.3.2.4). Catalysed by D-alanine-D-alanine ligase: DN745_09310.
* D-Glutamate => UDP-N-acetylmuramoyl-L-alanyl-D-glutamate. ATP + UDP-N-acetylmuramoyl-L-alanine + D-Glutamate <=> ADP + Orthophosphate + UDP-N-acetylmuramoyl-L-alanyl-D-glutamate (R02783, EC 6.3.2.9). Catalysed by UDP-N-acetylmuramoylalanine--D-glutamate ligase: murD (DN745_03235).
* N-Acetyl-D-glutamate <=> N-Acetyl-L-glutamate (R13097, EC 5.1.1.25). Catalysed by L-Ala-D/L-Glu epimerase / N-acetyl-D-glutamate racemase: menC (DN745_03430).
* L-Glutamate <=> D-Glutamate (R00260, EC 5.1.1.3). Catalysed by glutamate racemase: DN745_17915.
* LL-2,6-Diaminoheptanedioate <=> meso-2,6-Diaminoheptanedioate (R02735, EC 5.1.1.7). Catalysed by diaminopimelate epimerase: dapF (DN745_06055).
* meso-2,6-Diaminoheptanedioate => L-Lysine. meso-2,6-Diaminoheptanedioate <=> L-Lysine + CO2 (R00451, EC 4.1.1.20). Catalysed by bifunctional diaminopimelate decarboxylase / aspartate kinase: DN745_14090.
* D-Lysine <=> (2R,5S)-2,5-Diaminohexanoate (R02852, EC 5.4.3.3). Catalysed by beta-lysine 5,6-aminomutase alpha subunit: DN745_14905; beta-lysine 5,6-aminomutase beta subunit: DN745_06625.
